Organism: Brettanomyces bruxellensis. Proteins placed by automatic annotation (unreviewed entries).

Sub-pathway: S-methyl-5-thio-alpha-D-ribose 1-phosphate from S-methyl-5'-thioadenosine (phosphorylase route)
Step 1 of 1: S-methyl-5'-thioadenosine phosphorylase (EC 2.4.2.28). Genes: MEU1 (DEBR0S4_10770G, A0A7D9D219)
  S-methyl-5'-thioadenosine + phosphate = 5-(methylsulfanyl)-alpha-D-ribose 1-phosphate + adenine [RHEA:11852]

Sub-pathway: L-methionine from S-methyl-5-thio-alpha-D-ribose 1-phosphate
Step 2 of 6: methylthioribulose 1-phosphate dehydratase (EC 4.2.1.109). Genes: MDE1 (DEBR0S6_01926G, A0A7D9D079)
  5-(methylsulfanyl)-D-ribulose 1-phosphate = 5-methylsulfanyl-2,3-dioxopentyl phosphate + H2O [RHEA:15549]
Step 5 of 6: acireductone dioxygenase (Fe(2+)-requiring) (EC 1.13.11.54); acireductone dioxygenase (Ni(2+)-requiring) (EC 1.13.11.53). Genes: ADI1 (DEBR0S5_07206G, A0A7D9D112)
  1,2-dihydroxy-5-(methylsulfanyl)pent-1-en-3-one + O2 = 4-methylsulfanyl-2-oxobutanoate + formate + 2 H(+) [RHEA:24504]
  1,2-dihydroxy-5-(methylsulfanyl)pent-1-en-3-one + O2 = 3-(methylsulfanyl)propanoate + CO + formate + 2 H(+) [RHEA:14161]

Pathway: L-methionine biosynthesis via salvage pathway (amino-acid biosynthesis) in Brettanomyces bruxellensis.
